MapMan bin: Solute transport > carrier-mediated transport > CPA superfamily > CPA-2 family
Species: Oryza sativa ssp. indica
Database: MapMan bin assignment (PLAZA 5.0)
Identifier: 24.2.8.2
Parent bin: Solute transport > carrier-mediated transport > CPA superfamily
Child terms with annotated genes: Solute transport > carrier-mediated transport > CPA superfamily > CPA-2 family > proton:monovalent cation antiporter (CHX) (16); Solute transport > carrier-mediated transport > CPA superfamily > CPA-2 family > proton:potassium cation antiporter (KEA) (4)

Solute transport > carrier-mediated transport > CPA superfamily > CPA-2 family > proton:monovalent cation antiporter (CHX) (16):
OsR498G0917900600.01, OsR498G1119302500.01, OsR498G0307310800.01, OsR498G0815080500.01, OsR498G0509597500.01, OsR498G1220848300.01, OsR498G0816585700.01, OsR498G0511070200.01, OsR498G0102212100.01, OsR498G1222108900.01, OsR498G0205056900.01, OsR498G1220810300.01, OsR498G1222188300.01, OsR498G1119346300.01, OsR498G0511028700.01, OsR498G0510252100.01

Solute transport > carrier-mediated transport > CPA superfamily > CPA-2 family > proton:potassium cation antiporter (KEA) (4):
- OsR498G0305162000.01
- OsR498G0409511000.01
- OsR498G0612768900.01
- OsR498G1222118000.01
